Organism: Ricinus communis
Source: CastorbeanCyc enzyme list, placed on PMN pathways by enzyme name (computationally predicted pathway/genome database)

Steps:
1. a [glycerolipid]-palmitate + dioxygen + 2 reduced ferredoxin [iron-sulfur] cluster + 2 H+ => a [glycerolipid]-(7Z)-hexadecenoate + 2 H2O + 2 oxidized ferredoxin [iron-sulfur] cluster (EC 1.14.19.42)
   enzyme: palmitoyl-lipid 7-desaturase, encoded by 29841.T000127
2. a [glycerolipid]-(7Z)-hexadecenoate + 2 reduced ferredoxin [iron-sulfur] cluster + dioxygen + 2 H+ => a [glycerolipid]-(7Z,10Z)-hexadecadienoate + 2 oxidized ferredoxin [iron-sulfur] cluster + 2 H2O (EC 1.14.19.23)
   no enzyme is linked to this step in the database
3. a [glycerolipid]-(7Z,10Z)-hexadecadienoate + dioxygen + 2 reduced ferredoxin [iron-sulfur] cluster + 2 H+ => a [glycerolipid]-(7Z,10Z,13Z)-hexadecatrienoate + 2 H2O + 2 oxidized ferredoxin [iron-sulfur] cluster (EC 1.14.19.35)
   enzyme: (7Z,10Z)-hexadecadienoyl-lipid 13-desaturase, encoded by 29814.T000006

Genes (2): 29841.T000127, 29814.T000006

This is the pathway (7Z,10Z,13Z)-hexadecatrienoate biosynthesis

Identifier: PWY-7590
Pathway class: Polyunsaturated Fatty Acid Biosynthesis
Evidence in the reference record: computational

Summary (from the reference record of this pathway):
Plants that accumulate (7Z,10Z,13Z)-hexadeca-7,10,13-trienoate are termed 16:3 plants and include Brassica napus (rape), Spinacia oleracea (spinach), and Arabidopsis thaliana. In these plants, (7Z,10Z,13Z)-hexadeca-7,10,13-trienoate is the second-most-abundant fatty acid after α-linolenate, and can comprise up to 30% of the total fatty acid [PMID 3741384]. This polyunsaturated fatty acid is confined to the sn-2 position of monogalactosyldiacylglycerol (MGDG) and is a functional component of thylakoid membranes. (7Z,10Z,13Z)-Hexadecatrienoate is produced from palmitate which is incorporated into the lipid in a three-step desaturation pathway. The three desaturation reactions are catalyzed sequentially by ADS3, FAD6 [PMID 15377388], and FAD7 [PMID 8226956] or FAD8 [PMID 12232435].
